A KEGG organism pathway
Organism: Vreelandella neptunia ATCC BAA-805 (Prokaryotes > Bacteria > other Gammaproteobacteria > Vreelandella)
The steps and any description are KEGG's general ones. This genome's genes are matched to them by orthology.

Reaction sequence 1:
(1) L-Glutamate => L-Glutamyl-tRNA(Glu). tRNA(Glu) + L-Glutamate + ATP <=> L-Glutamyl-tRNA(Glu) + Diphosphate + AMP (R05578, EC 6.1.1.17). Catalysed by glutamyl-tRNA synthetase: gltX (SR894_05335).
(2) L-Glutamyl-tRNA(Glu) => (S)-4-Amino-5-oxopentanoate. L-Glutamyl-tRNA(Glu) + NADPH + H+ <=> (S)-4-Amino-5-oxopentanoate + tRNA(Glu) + NADP+ (R04109, EC 1.2.1.70). Catalysed by glutamyl-tRNA reductase: hemA (SR894_13835).
(3) (S)-4-Amino-5-oxopentanoate => 5-Aminolevulinate. 5-Aminolevulinate <=> (S)-4-Amino-5-oxopentanoate (R02272, EC 5.4.3.8). Catalysed by glutamate-1-semialdehyde 2,1-aminomutase: hemL (SR894_22465).
(4) 5-Aminolevulinate => Porphobilinogen. 2 5-Aminolevulinate <=> Porphobilinogen + 2 H2O (R00036, EC 4.2.1.24). Catalysed by porphobilinogen synthase: hemB (SR894_16210).
(5) Porphobilinogen => Hydroxymethylbilane. 4 Porphobilinogen + H2O <=> Hydroxymethylbilane + 4 Ammonia (R00084, EC 2.5.1.61). Catalysed by hydroxymethylbilane synthase: hemC (SR894_21440).
(6) Hydroxymethylbilane => Uroporphyrinogen III. Hydroxymethylbilane <=> Uroporphyrinogen III + H2O (R03165, EC 4.2.1.75). Catalysed by uroporphyrinogen-III synthase: SR894_21445.
(7) Uroporphyrinogen III => Coproporphyrinogen III. Uroporphyrinogen III <=> Coproporphyrinogen III + 4 CO2 (R03197, EC 4.1.1.37). Catalysed by uroporphyrinogen decarboxylase: hemE (SR894_20780).
(8) Coproporphyrinogen III => Protoporphyrinogen IX. Coproporphyrinogen III + Oxygen <=> Protoporphyrinogen IX + 2 CO2 + 2 H2O (R03220, EC 1.3.3.3). Catalysed by coproporphyrinogen III oxidase: hemF (SR894_02625). Alternatively: Coproporphyrinogen III + 2 S-Adenosyl-L-methionine <=> Protoporphyrinogen IX + 2 CO2 + 2 L-Methionine + 2 5'-Deoxyadenosine (R06895, EC 1.3.98.3). Catalysed by oxygen-independent coproporphyrinogen III oxidase: hemN (SR894_10735), hemN (SR894_15915).
(9) Protoporphyrinogen IX => Protoporphyrin. Protoporphyrinogen IX + 3 Acceptor <=> Protoporphyrin + 3 Reduced acceptor (R12605, EC 1.3.99.-). Catalysed by protoporphyrinogen IX oxidase: SR894_12155, hemJ (SR894_22455).
(10) Protoporphyrin => Heme. Protoporphyrin + Fe2+ <=> Heme + 2 H+ (R00310, EC 4.98.1.1). Catalysed by protoporphyrin/coproporphyrin ferrochelatase: hemH (SR894_13220).

Reaction sequence 2:
(1) Cob(II)yrinate a,c diamide => Adenosyl cobyrinate a,c diamide. 2 ATP + 2 Cob(II)yrinate a,c diamide + [Reduced NADPH---hemoprotein reductase] <=> 2 Triphosphate + 2 Adenosyl cobyrinate a,c diamide + [Oxidized NADPH---hemoprotein reductase] (R12184, EC 2.5.1.17). Catalysed by cob(I)alamin adenosyltransferase: cobO (SR894_07175), cobO (SR894_11790).
(2) Adenosyl cobyrinate a,c diamide => Adenosyl cobyrinate hexaamide. Adenosyl cobyrinate a,c diamide + 4 L-Glutamine + 4 ATP + 4 H2O <=> Adenosyl cobyrinate hexaamide + 4 L-Glutamate + 4 Orthophosphate + 4 ADP (R05225, EC 6.3.5.10). Catalysed by adenosylcobyric acid synthase: SR894_11490.
(3) Adenosyl cobyrinate hexaamide => Adenosyl cobinamide. ATP + Adenosyl cobyrinate hexaamide + (R)-1-Aminopropan-2-ol <=> ADP + Orthophosphate + Adenosyl cobinamide (R07302, EC 6.3.1.10). Catalysed by adenosylcobinamide-phosphate synthase: cbiB (SR894_11885).
(4) Adenosyl cobinamide => Adenosyl cobinamide phosphate. Adenosyl cobinamide + ATP <=> Adenosyl cobinamide phosphate + ADP (R05221, EC 2.7.1.156). Catalysed by adenosylcobinamide kinase / adenosylcobinamide-phosphate guanylyltransferase: SR894_11860, SR894_11875. Alternatively: Adenosyl cobinamide + GTP <=> Adenosyl cobinamide phosphate + GDP (R06558, EC 2.7.1.156). Catalysed by adenosylcobinamide kinase / adenosylcobinamide-phosphate guanylyltransferase: SR894_11860, SR894_11875.
- Alternative to steps 3-4: Adenosyl cobyrinate hexaamide => Adenosyl cobinamide phosphate. Adenosyl cobyrinate hexaamide + D-1-Aminopropan-2-ol O-phosphate + ATP <=> Adenosyl cobinamide phosphate + ADP + Orthophosphate (R06529, EC 6.3.1.10). Catalysed by adenosylcobinamide-phosphate synthase: cbiB.
(5) Adenosyl cobinamide phosphate => Adenosine-GDP-cobinamide. Adenosyl cobinamide phosphate + GTP <=> Adenosine-GDP-cobinamide + Diphosphate (R05222, EC 2.7.7.62). Catalysed by adenosylcobinamide kinase / adenosylcobinamide-phosphate guanylyltransferase: SR894_11860, SR894_11875.
(6) New starting compound: Dimethylbenzimidazole => N1-(5-Phospho-alpha-D-ribosyl)-5,6-dimethylbenzimidazole. Nicotinate D-ribonucleotide + Dimethylbenzimidazole <=> Nicotinate + N1-(5-Phospho-alpha-D-ribosyl)-5,6-dimethylbenzimidazole + H+ (R04148, EC 2.4.2.21). Catalysed by nicotinate-nucleotide--dimethylbenzimidazole phosphoribosyltransferase: cobT (SR894_11890).
(7) N1-(5-Phospho-alpha-D-ribosyl)-5,6-dimethylbenzimidazole => alpha-Ribazole. N1-(5-Phospho-alpha-D-ribosyl)-5,6-dimethylbenzimidazole + H2O <=> alpha-Ribazole + Orthophosphate (R04594, EC 3.1.3.73). Catalysed by alpha-ribazole phosphatase: SR894_01095, SR894_11865.
(8) Adenosine-GDP-cobinamide + alpha-Ribazole => Cobamide coenzyme. Cobamide coenzyme + GMP <=> Adenosine-GDP-cobinamide + alpha-Ribazole (R05223, EC 2.7.8.26). Catalysed by adenosylcobinamide-GDP ribazoletransferase: cobS (SR894_11870).

Reaction sequence 3:
(1) Uroporphyrinogen III => Precorrin 2. 2 S-Adenosyl-L-methionine + Uroporphyrinogen III <=> 2 S-Adenosyl-L-homocysteine + Precorrin 2 (R03194, EC 2.1.1.107). Catalysed by uroporphyrin-III C-methyltransferase: cobA (SR894_04380), cobA (SR894_09185); uroporphyrin-III C-methyltransferase: SR894_21450.
(2) Precorrin 2 => Precorrin 3A. S-Adenosyl-L-methionine + Precorrin 2 <=> S-Adenosyl-L-homocysteine + Precorrin 3A + H+ (R03948, EC 2.1.1.130). Catalysed by precorrin-2/cobalt-factor-2 C20-methyltransferase: cobI (SR894_11760).
(3) Precorrin 3A => Precorrin 3B. Precorrin 3A + Oxygen + NADH + H+ <=> Precorrin 3B + NAD+ + H2O (R05217, EC 1.14.13.83). Catalysed by precorrin-3B synthase: SR894_11770.
(4) Precorrin 3B => Precorrin 4. S-Adenosyl-L-methionine + Precorrin 3B <=> S-Adenosyl-L-homocysteine + Precorrin 4 (R05180, EC 2.1.1.131). Catalysed by precorrin-3B C17-methyltransferase / cobalt-factor III methyltransferase: cobJ (SR894_11755).
(5) Precorrin 4 => Precorrin 5. S-Adenosyl-L-methionine + Precorrin 4 <=> S-Adenosyl-L-homocysteine + Precorrin 5 (R05181, EC 2.1.1.133). Catalysed by precorrin-4/cobalt-precorrin-4 C11-methyltransferase: cobM (SR894_11735).
(6) Precorrin 5 => Precorrin 6X. Precorrin 6X + Acetate + S-Adenosyl-L-homocysteine <=> Precorrin 5 + S-Adenosyl-L-methionine + H2O (R05219, EC 2.1.1.152). Catalysed by precorrin-6A synthase: cobF (SR894_11730).
(7) Precorrin 6X => Precorrin 6Y. Precorrin 6Y + NADP+ <=> Precorrin 6X + NADPH + H+ (R05150, EC 1.3.1.54). Catalysed by precorrin-6A/cobalt-precorrin-6A reductase: SR894_11750.
(8) Precorrin 6Y => Precorrin 8X. 2 S-Adenosyl-L-methionine + Precorrin 6Y <=> 2 S-Adenosyl-L-homocysteine + Precorrin 8X + CO2 (R05149, EC 2.1.1.132). Catalysed by precorrin-6B C5,15-methyltransferase / cobalt-precorrin-6B C5,C15-methyltransferase: cbiE (SR894_11745).
(9) Precorrin 8X <=> Hydrogenobyrinate (R05177, EC 5.4.99.61). Catalysed by precorrin-8X/cobalt-precorrin-8 methylmutase: SR894_11765.
(10) Hydrogenobyrinate => Hydrogenobyrinate a,c diamide. Hydrogenobyrinate + 2 L-Glutamine + 2 ATP + 2 H2O <=> Hydrogenobyrinate a,c diamide + 2 Orthophosphate + 2 L-Glutamate + 2 ADP (R05224, EC 6.3.5.9). Catalysed by cobyrinic acid a,c-diamide synthase: SR894_11785.
(11) Hydrogenobyrinate a,c diamide => Cob(II)yrinate a,c diamide. Hydrogenobyrinate a,c diamide + Cobalt ion + ATP + H2O <=> Cob(II)yrinate a,c diamide + Orthophosphate + ADP + H+ (R05227, EC 6.6.1.2). Catalysed by cobaltochelatase CobN: cobN (SR894_11775).

Reaction sequence 4 (genes listed for only part of it):
(1) Uroporphyrinogen III => Precorrin 2. Reaction R03194 (cobA, SR894_21450), as in step 1 of reaction sequence 3.
(2) Precorrin 2 => Sirohydrochlorin. Reaction R03947. No gene is listed for this step.
(3) Sirohydrochlorin => Cobalt-sirohydrochlorin. Reaction R05807. No gene is listed for this step.
(4) Cobalt-sirohydrochlorin => Cobalt-factor III. Cobalt-sirohydrochlorin + S-Adenosyl-L-methionine <=> Cobalt-factor III + S-Adenosyl-L-homocysteine (R05808, EC 2.1.1.151). Catalysed by precorrin-2/cobalt-factor-2 C20-methyltransferase: cobI.
(5) Cobalt-factor III => Cobalt-precorrin 4. S-Adenosyl-L-methionine + Cobalt-factor III + Reduced acceptor <=> S-Adenosyl-L-homocysteine + Cobalt-precorrin 4 + Acceptor (R11580, EC 2.1.1.272). Catalysed by precorrin-3B C17-methyltransferase / cobalt-factor III methyltransferase: cobJ.
(6) Cobalt-precorrin 4 => Cobalt-precorrin 5A. Cobalt-precorrin 4 + S-Adenosyl-L-methionine <=> Cobalt-precorrin 5A + S-Adenosyl-L-homocysteine (R05810, EC 2.1.1.271). Catalysed by precorrin-4/cobalt-precorrin-4 C11-methyltransferase: cobM.
(7) Cobalt-precorrin 5A => Cobalt-precorrin 5B. Cobalt-precorrin 5A + H2O <=> Cobalt-precorrin 5B + Acetaldehyde (R07772, EC 3.7.1.12). Catalysed by cobalt-precorrin 5A hydrolase: SR894_11740.
(8) Cobalt-precorrin 5B => Cobalt-precorrin 6. Reaction R07773. No gene is listed for this step.
(9) Cobalt-precorrin 6 => Cobalt-dihydro-precorrin 6. Cobalt-precorrin 6 + NADH + H+ <=> Cobalt-dihydro-precorrin 6 + NAD+ (R05812, EC 1.3.1.106). Catalysed by precorrin-6A/cobalt-precorrin-6A reductase: SR894_11750.
(10) Cobalt-dihydro-precorrin 6 => Cobalt-precorrin 7. Cobalt-dihydro-precorrin 6 + S-Adenosyl-L-methionine <=> Cobalt-precorrin 7 + S-Adenosyl-L-homocysteine + CO2 (R07774, EC 2.1.1.196). Catalysed by precorrin-6B C5,15-methyltransferase / cobalt-precorrin-6B C5,C15-methyltransferase: cbiE.
(11) Cobalt-precorrin 7 => Cobalt-precorrin 8. Cobalt-precorrin 7 + S-Adenosyl-L-methionine <=> Cobalt-precorrin 8 + S-Adenosyl-L-homocysteine (R07775, EC 2.1.1.289). Catalysed by precorrin-6B C5,15-methyltransferase / cobalt-precorrin-6B C5,C15-methyltransferase: cbiE.
(12) Cobalt-precorrin 8 <=> Cobyrinate (R05814, EC 5.4.99.60). Catalysed by precorrin-8X/cobalt-precorrin-8 methylmutase: SR894_11765.
(13) Cobyrinate => Cob(II)yrinate a,c diamide. Cobyrinate + 2 L-Glutamine + 2 ATP + 2 H2O <=> Cob(II)yrinate a,c diamide + 2 L-Glutamate + 2 ADP + 2 Orthophosphate (R05815, EC 6.3.5.11). Catalysed by cobyrinic acid a,c-diamide synthase: SR894_11785.

Further reactions:
- Coproporphyrin III => Fe-coproporphyrin III. Fe-coproporphyrin III + 2 H+ <=> Coproporphyrin III + Fe2+ (R11329, EC 4.99.1.9). Catalysed by protoporphyrin/coproporphyrin ferrochelatase: hemH.
- Cob(I)yrinate a,c diamide => Adenosyl cobyrinate a,c diamide. Cob(I)yrinate a,c diamide + ATP <=> Adenosyl cobyrinate a,c diamide + Triphosphate (R05220, EC 2.5.1.17). Catalysed by cob(I)alamin adenosyltransferase: cobO.
- Uroporphyrinogen I => Coproporphyrinogen I. Uroporphyrinogen I <=> Coproporphyrinogen I + 4 CO2 (R04972, EC 4.1.1.37). Catalysed by uroporphyrinogen decarboxylase: hemE.
- Protoporphyrin => Magnesium protoporphyrin. ATP + Protoporphyrin + Magnesium cation + H2O <=> ADP + Orthophosphate + Magnesium protoporphyrin + 2 H+ (R03877, EC 6.6.1.1). Catalysed by magnesium chelatase subunit D: SR894_11795.
- Fe2+ => Fe3+. Oxygen + 4 Fe2+ + 4 H+ <=> 4 Fe3+ + 2 H2O (R00078, EC 1.16.3.1). Catalysed by bacterioferritin: bfr (SR894_02325).
- Bilirubin beta-diglucuronide => D-Urobilinogen. Bilirubin beta-diglucuronide + 2 H2O + 3 Reduced acceptor <=> D-Urobilinogen + 2 D-Glucuronate + 3 Acceptor (R04979, EC 3.2.1.31). Catalysed by beta-glucuronidase: SR894_04200.
- Heme => Heme O. Heme + H2O + trans,trans-Farnesyl diphosphate <=> Heme O + Diphosphate (R07411, EC 2.5.1.141). Catalysed by heme o synthase: cyoE (SR894_04735), cyoE (SR894_09610).
- Heme O => Heme A. Heme O + H2O + 2 Acceptor <=> Heme A + 2 Reduced acceptor (R07412, EC 1.17.99.9). Catalysed by heme a synthase: SR894_09605.
- Cob(I)alamin => Cobamide coenzyme. ATP + Cob(I)alamin <=> Triphosphate + Cobamide coenzyme (R01492, EC 2.5.1.17). Catalysed by cob(I)alamin adenosyltransferase: cobO.
- L-Threonine O-3-phosphate => D-1-Aminopropan-2-ol O-phosphate. L-Threonine O-3-phosphate <=> D-1-Aminopropan-2-ol O-phosphate + CO2 (R06530, EC 4.1.1.81). Catalysed by threonine-phosphate decarboxylase: cobD (SR894_11880).
- Cobinamide => Adenosyl cobinamide. ATP + Cobinamide <=> Triphosphate + Adenosyl cobinamide (R07268, EC 2.5.1.17). Catalysed by cob(I)alamin adenosyltransferase: cobO.

Other genes on the map:
- [EC:6.6.1.1]

The pathway described above: Porphyrin metabolism - Vreelandella neptunia ATCC BAA-805
KEGG pathway hnp00860
Class: Metabolism > Metabolism of cofactors and vitamins

Porphyrins are a group of chemical compounds with the backbone ring structure consisting of four linked pyrrole units. Metal complexes of porphyrins, as well as those of corrinoids with the one-carbon shorter ring structure, play important biological roles. They include iron-containing heme, magnesium-containing chlorophyll, nickel-containing coenzyme F430 and cobalt-containing cobamide (such as vitamin B12 coenzyme) as shown in this map.

Modules complete in this genome:
- Heme biosynthesis, plants and bacteria, glutamate => heme (M00121)
- Cobalamin biosynthesis, cobyrinate a,c-diamide => cobalamin (M00122)
